Pathway: DNA replication - Selenomonas sp. oral taxon 920
KEGG pathway selt03030
Organism: Selenomonas sp. oral taxon 920 (Prokaryotes > Bacteria > other Bacillota > Selenomonas)
Derived from the reference map by orthology, which does not show that the pathway is active here.
Class: Genetic Information Processing > Replication and repair

A complex network of interacting proteins and enzymes is required for DNA replication. Generally, DNA replication follows a multistep enzymatic pathway. At the DNA replication fork, a DNA helicase (DnaB or MCM complex) precedes the DNA synthetic machinery and unwinds the duplex parental DNA in cooperation with the SSB or RPA. On the leading strand, replication occurs continuously in a 5 to 3 direction, whereas on the lagging strand, DNA replication occurs discontinuously by synthesis and joining of short Okazaki fragments. In prokaryotes, the leading strand replication apparatus consists of a DNA polymerase (pol III core), a sliding clamp (beta), and a clamp loader (gamma delta complex). The DNA primase (DnaG) is needed to form RNA primers. Normally, during replication of the lagging-strand DNA template, an RNA primer is removed either by an RNase H or by the 5 to 3 exonuclease activity of DNA pol I, and the DNA ligase joins the Okazaki fragments. In eukaryotes, three DNA polymerases (alpha, delta, and epsilon) have been identified. DNA primase forms a permanent complex with DNA polymerase alpha. PCNA and RFC function as a clamp and a clamp loader. FEN 1 and RNase H1 remove the RNA from the Okazaki fragments and DNA ligase I joins the DNA.

## Genes
* BCS37_04545: DNA polymerase III subunit epsilon [K02342; EC 2.7.7.7]
* BCS37_06055: DNA polymerase III subunit alpha [K02337; EC 2.7.7.7]
* BCS37_09140: DNA polymerase III subunit alpha [K03763; EC 2.7.7.7]
* BCS37_01520: DNA polymerase III, subunit gamma and tau [K02343; EC 2.7.7.7]
* BCS37_09365: DNA polymerase III subunit delta' [K02341; EC 2.7.7.7]
* BCS37_09710: DNA polymerase III subunit delta [K02340; EC 2.7.7.7]
* BCS37_00070: DNA polymerase III subunit beta [K02338; EC 2.7.7.7]
* BCS37_11070: replicative DNA helicase [K02314; EC 5.6.2.3]
* BCS37_10465: DNA primase [K02316; EC 2.7.7.101]
* BCS37_03040: single-stranded DNA-binding protein [K03111]
* BCS37_06940: single-stranded DNA-binding protein [K03111]
* BCS37_11520: single-stranded DNA-binding protein [K03111]
* BCS37_01795: ribonuclease HI [K03469; EC 3.1.26.4]
* BCS37_05640: ribonuclease HII [K03470; EC 3.1.26.4]
* BCS37_05610: DNA ligase (NAD(+)) LigA [K01972; EC 6.5.1.2]
